# GnRH signaling pathway - Tyto alba (Barn owl)
KEGG pathway tala04912
Organism: Tyto alba (Barn owl) (Eukaryotes > Animals > Birds > Strigiformes)
Genes are placed on KEGG's reference pathway by orthology. The organism may not use every step.
Class: Organismal Systems > Endocrine system

[Interactions and regulation (reference wiring, genes placed by orthology)]
* GNRH1 activates 104358074 [GNRHR]/116959205 [GNRHR].
* 104358074 [GNRHR]/116959205 [GNRHR] activates GNAS and GNA11/104365447 [GNAQ].
* GNAS activates ADCY1 group (ADCY1, ADCY2, ADCY3, ADCY5, ADCY6, ADCY7, ADCY8, ADCY9).
* ADCY1 group is linked to PRKACB via 3',5'-Cyclic AMP.
* PRKACB activates ATF4 by phosphorylation.
* GNA11/104365447 [GNAQ] activates PLCB1/PLCB2/PLCB4.
* PLCB1/PLCB2/PLCB4 is linked to ITPR1/ITPR2/ITPR3 via D-myo-Inositol 1,4,5-trisphosphate.
* PLCB1/PLCB2/PLCB4 is linked to PRKCA/PRKCB/PRKCD via Diacylglycerol.
* ITPR1/ITPR2/ITPR3 is linked to CALML4 group (CALML4, CALM1, CALM2, CALM3, 116960114 [CALM]) via Calcium cation.
* CALML4 group activates CAMK2A group (CAMK2A, CAMK2D, CAMK2G, CAMK2B).
* PRKCA/PRKCB/PRKCD acts indirectly on MAP3K1 group (MAP3K1, MAP3K2, MAP3K3, MAP3K4, 104365343 [MAP3K3]), PLA2G4A group (PLA2G4A, PLA2G4C, PLA2G4F, 104359793 [PLA2G4], 104361972 [PLA2G4], 104364089 [PLA2G4], 104367971 [PLA2G4], 104367973 [PLA2G4], 104367975 [PLA2G4]), PLD1, SRC and PTK2B.
* PRKCA/PRKCB/PRKCD activates RAF1 by phosphorylation.
* MAP3K1 group activates MAP2K3/MAP2K6 by phosphorylation.
* MAP2K3/MAP2K6 activates MAPK13 group (MAPK13, MAPK11, MAPK14, MAPK12) by phosphorylation.
* SRC acts indirectly on CDC42.
* SRC activates EGFR by phosphorylation.
* SRC indirectly activates HRAS/KRAS/NRAS.
* CDC42 acts indirectly on MAP3K1.
* MAP3K1 activates MAP2K4 by phosphorylation.
* MAP2K4 activates MAPK9/MAPK10/MAPK8 by phosphorylation.
* MAPK9/MAPK10/MAPK8 activates JUN by phosphorylation.
* EGFR activates GRB2.
* GRB2 activates SOS2/SOS1.
* SOS2/SOS1 activates HRAS/KRAS/NRAS.
* HRAS/KRAS/NRAS activates RAF1.
* RAF1 activates MAP2K1/MAP2K2 by phosphorylation.
* MAP2K1/MAP2K2 activates MAPK1 by phosphorylation.
* MAPK1 activates EGR1 by phosphorylation.
* MMP2 activates HBEGF.
* HBEGF activates EGFR.

[Genes]
* GNRH1 (104360679): progonadoliberin-1 [K05252]
* 104358074: gonadotropin-releasing hormone II receptor isoform X1 [K04280]
* 116959205: LOW QUALITY PROTEIN: gonadotropin-releasing hormone II receptor-like [K04280]
* GNAS (104356241): guanine nucleotide-binding protein G(s) subunit alpha isoform X1 [K04632]
* ADCY1 (104361601): adenylate cyclase type 1 isoform X4 [K08041; EC 4.6.1.1]
* ADCY2 (104359690): adenylate cyclase type 2 isoform X3 [K08042; EC 4.6.1.1]
* ADCY3 (116958839): adenylate cyclase type 3 isoform X1 [K08043; EC 4.6.1.1]
* ADCY5 (104360348): adenylate cyclase type 5 isoform X1 [K08045; EC 4.6.1.1]
* ADCY6 (116960680): adenylate cyclase type 6 isoform X1 [K08046; EC 4.6.1.1]
* ADCY7 (104368104): adenylate cyclase type 7 [K08047; EC 4.6.1.1]
* ADCY8 (104358260): adenylate cyclase type 8 isoform X1 [K08048; EC 4.6.1.1]
* ADCY9 (104366998): adenylate cyclase type 9 isoform X1 [K08049; EC 4.6.1.1]
* PRKACB (104356299): cAMP-dependent protein kinase catalytic subunit beta isoform X1 [K04345; EC 2.7.11.11]
* ATF4 (104367768): cyclic AMP-dependent transcription factor ATF-4 [K04374]
* 104365447: guanine nucleotide-binding protein G(q) subunit alpha [K04634]
* GNA11 (104358520): guanine nucleotide-binding protein subunit alpha-11 [K04635]
* PLCB1 (104358033): 1-phosphatidylinositol 4,5-bisphosphate phosphodiesterase beta-1 isoform X1 [K05858; EC 3.1.4.11]
* PLCB2 (104365698): 1-phosphatidylinositol 4,5-bisphosphate phosphodiesterase beta-2 [K05858; EC 3.1.4.11]
* PLCB4 (104365789): 1-phosphatidylinositol 4,5-bisphosphate phosphodiesterase beta-4 isoform X1 [K05858; EC 3.1.4.11]
* ITPR1 (104364086): inositol 1,4,5-trisphosphate receptor type 1 isoform X1 [K04958]
* ITPR2 (104360363): LOW QUALITY PROTEIN: inositol 1,4,5-trisphosphate receptor type 2 [K04959]
* ITPR3 (104366224): inositol 1,4,5-trisphosphate receptor type 3 [K04960]
* CALML4 (104355509): calmodulin-like protein 4 [K02183]
* CALM1 (104358913): calmodulin-1 [K02183]
* CALM2 (104359068): calmodulin-2 [K02183]
* 116960114: calmodulin, striated muscle [K02183]
* CALM3 (116965963): calmodulin-3 isoform X1 [K02183]
* CAMK2A (104358789): calcium/calmodulin-dependent protein kinase type II subunit alpha isoform X4 [K04515; EC 2.7.11.17]
* CAMK2D (104359207): calcium/calmodulin-dependent protein kinase type II subunit delta isoform X1 [K04515; EC 2.7.11.17]
* CAMK2G (104360160): calcium/calmodulin-dependent protein kinase type II subunit gamma isoform X2 [K04515; EC 2.7.11.17]
* CAMK2B (116964524): calcium/calmodulin-dependent protein kinase type II subunit beta isoform X1 [K04515; EC 2.7.11.17]
* PRKCA (104362523): protein kinase C alpha type isoform X1 [K02677; EC 2.7.11.13]
* PRKCB (116961357): protein kinase C beta type isoform X1 [K19662; EC 2.7.11.13]
* PRKCD (104365907): protein kinase C delta type isoform X1 [K06068; EC 2.7.11.13]
* CACNA1C (104361153): voltage-dependent L-type calcium channel subunit alpha-1C isoform X3 [K04850]
* CACNA1D (104357870): voltage-dependent L-type calcium channel subunit alpha-1D isoform X1 [K04851]
* CACNA1S (104358095): voltage-dependent L-type calcium channel subunit alpha-1S isoform X1 [K04857]
* MAP3K1 (104368466): mitogen-activated protein kinase kinase kinase 1 isoform X3 [K04416; EC 2.7.11.25]
* MAP3K2 (104364725): mitogen-activated protein kinase kinase kinase 2 isoform X1 [K04420; EC 2.7.11.25]
* 104365343: mitogen-activated protein kinase kinase kinase 3 isoform X1 [K04421; EC 2.7.11.25]
* MAP3K3 (104365963): mitogen-activated protein kinase kinase kinase 3 isoform X1 [K04421; EC 2.7.11.25]
* MAP3K4 (104362499): mitogen-activated protein kinase kinase kinase 4 isoform X1 [K04428; EC 2.7.11.25]
* MAP2K3 (104357596): dual specificity mitogen-activated protein kinase kinase 3 isoform X1 [K04432; EC 2.7.12.2]
* MAP2K6 (104367888): dual specificity mitogen-activated protein kinase kinase 6 [K04433; EC 2.7.12.2]
* MAPK13 (104361916): mitogen-activated protein kinase 13 [K04441; EC 2.7.11.24]
* MAPK11 (104363966): mitogen-activated protein kinase 11 isoform X1 [K04441; EC 2.7.11.24]
* MAPK14 (104367240): mitogen-activated protein kinase 14 isoform X1 [K04441; EC 2.7.11.24]
* MAPK12 (104367347): mitogen-activated protein kinase 12 isoform X2 [K04441; EC 2.7.11.24]
* 104359793: cytosolic phospholipase A2 beta isoform X3 [K16342; EC 3.1.1.4]
* 104361972: cytosolic phospholipase A2 epsilon isoform X1 [K16342; EC 3.1.1.4]
* 104364089: cytosolic phospholipase A2 epsilon isoform X1 [K16342; EC 3.1.1.4]
* PLA2G4A (104366367): cytosolic phospholipase A2 [K16342; EC 3.1.1.4]
* PLA2G4C (104366822): cytosolic phospholipase A2 gamma [K16342; EC 3.1.1.4]
* 104367971: cytosolic phospholipase A2 epsilon isoform X3 [K16342; EC 3.1.1.4]
* PLA2G4F (104367972): cytosolic phospholipase A2 zeta [K16342; EC 3.1.1.4]
* 104367973: cytosolic phospholipase A2 epsilon [K16342; EC 3.1.1.4]
* 104367975: cytosolic phospholipase A2 epsilon-like [K16342; EC 3.1.1.4]
* PLD1 (104364745): phospholipase D1 isoform X1 [K01115; EC 3.1.4.4]
* SRC (116964309): proto-oncogene tyrosine-protein kinase Src isoform X1 [K05704; EC 2.7.10.2]
* CDC42 (104362308): cell division control protein 42 homolog isoform X1 [K04393]
* MAP2K4 (104367171): dual specificity mitogen-activated protein kinase kinase 4 isoform X1 [K04430; EC 2.7.12.2]
* MAPK9 (104360918): mitogen-activated protein kinase 9 isoform X1 [K04440; EC 2.7.11.24]
* MAPK10 (104365312): mitogen-activated protein kinase 10 isoform X5 [K04440; EC 2.7.11.24]
* MAPK8 (104368953): mitogen-activated protein kinase 8 isoform X1 [K04440; EC 2.7.11.24]
* JUN (104356824): transcription factor AP-1 [K04448]
* CGA (104356711): glycoprotein hormones alpha chain [K08522]
* FSHB (104358339): follitropin subunit beta [K05250]
* PTK2B (116959317): protein-tyrosine kinase 2-beta isoform X1 [K05871; EC 2.7.10.2]
* MMP2 (104366500): 72 kDa type IV collagenase [K01398; EC 3.4.24.24]
* HBEGF (104361596): proheparin-binding EGF-like growth factor [K08523]
* EGFR (104366457): epidermal growth factor receptor isoform X3 [K04361; EC 2.7.10.1]
* GRB2 (104358937): growth factor receptor-bound protein 2 [K04364]
* SOS2 (104357305): son of sevenless homolog 2 [K03099]
* SOS1 (104359645): son of sevenless homolog 1 isoform X2 [K03099]
* HRAS (104365067): GTPase HRas [K02833]
* KRAS (104360689): GTPase KRas [K07827]
* NRAS (104364594): GTPase NRas [K07828]
* RAF1 (104365731): RAF proto-oncogene serine/threonine-protein kinase isoform X1 [K04366; EC 2.7.11.1]
* MAP2K1 (104368504): dual specificity mitogen-activated protein kinase kinase 1 [K04368; EC 2.7.12.2]
* MAP2K2 (104361599): dual specificity mitogen-activated protein kinase kinase 2 [K04369; EC 2.7.12.2]
* MAPK1 (104369247): mitogen-activated protein kinase 1 [K04371; EC 2.7.11.24]
* EGR1 (104356833): early growth response protein 1 [K09203]
